Organism: Pectinatus frisingensis MB139, genome GCF_014076555.1 (Negativicutes); 8 of 8 orthologous groups of one pathway present.

- Zwf, Glucose-6-phosphate dehydrogenase (COG0364; EC 1.1.1.49): F8M42_RS10065 (WP_196595031.1, 462 aa)
  D-glucose 6-phosphate + NADP(+) = 6-phospho-D-glucono-1,5-lactone + NADPH + H(+)
- Pgl, 6-phosphogluconolactonase (COG0363; EC 3.1.1.31): F8M42_RS00680 (WP_182187520.1, 246 aa)
  6-phospho-D-glucono-1,5-lactone + H2O = 6-phospho-D-gluconate + H(+)
- Gnd, 6-phosphogluconate dehydrogenase (COG0362; EC 1.1.1.44): F8M42_RS10380 (WP_182186512.1, 470 aa)
  6-phospho-D-gluconate + NADP(+) = D-ribulose 5-phosphate + CO2 + NADPH
- Rpe, Ribulose-5-phosphate 3-epimerase (COG0036; EC 5.1.3.1): F8M42_RS00955 (WP_182187565.1, 224 aa), F8M42_RS04195 (WP_182188101.1, 222 aa)
  D-ribulose 5-phosphate = D-xylulose 5-phosphate
- RpiA, Ribose 5-phosphate isomerase A (COG0120; EC 5.3.1.6): F8M42_RS07415 (WP_196595508.1, 48 aa)
  aldehydo-D-ribose 5-phosphate = D-ribulose 5-phosphate
- RpiB, Ribose 5-phosphate isomerase B (COG0698; EC 5.3.1.6): F8M42_RS00950 (WP_182187564.1, 150 aa), F8M42_RS01855 (WP_182187719.1, 153 aa), F8M42_RS11760 (WP_182186842.1, 148 aa)
  aldehydo-D-ribose 5-phosphate = D-ribulose 5-phosphate
- TktA, Transketolase (COG0021; EC 2.2.1.1): F8M42_RS12960 (WP_182187196.1, 661 aa)
  D-sedoheptulose 7-phosphate + D-glyceraldehyde 3-phosphate = aldehydo-D-ribose 5-phosphate + D-xylulose 5-phosphate
- TalB, Transaldolase (COG0176; EC 2.2.1.2): F8M42_RS08080 (WP_182185841.1, 226 aa), F8M42_RS08125 (WP_182185854.1, 226 aa)
  D-sedoheptulose 7-phosphate + D-glyceraldehyde 3-phosphate = D-erythrose 4-phosphate + beta-D-fructose 6-phosphate

Pathway or system: Pentose phosphate pathway.
